Organism: Prunus persica
Source: PlantRegMap
Method: promoter scan with the factor's binding motif, no further support

Genes with the motif in their promoter (358):
Prupe.1G001900, Prupe.1G007700, Prupe.1G010600, Prupe.1G030800, Prupe.1G036100, Prupe.1G047100, Prupe.1G048600, Prupe.1G064400, Prupe.1G076100, Prupe.1G076700, Prupe.1G080200, Prupe.1G117600, Prupe.1G117800, Prupe.1G121200, Prupe.1G126600, Prupe.1G134200, Prupe.1G146700, Prupe.1G152500, Prupe.1G155100, Prupe.1G165100, Prupe.1G189900, Prupe.1G196800, Prupe.1G197200, Prupe.1G204000, Prupe.1G219500,
Prupe.1G224000, Prupe.1G226600, Prupe.1G226700, Prupe.1G240300, Prupe.1G245800, Prupe.1G257300, Prupe.1G265300, Prupe.1G266900, Prupe.1G268300, Prupe.1G280900, Prupe.1G290500, Prupe.1G293300, Prupe.1G293400, Prupe.1G298900, Prupe.1G299000, Prupe.1G305700, Prupe.1G306500, Prupe.1G308700, Prupe.1G316800, Prupe.1G317500, Prupe.1G324100, Prupe.1G324200, Prupe.1G334000, Prupe.1G348700, Prupe.1G348800,
Prupe.1G357600, Prupe.1G363200, Prupe.1G364400, Prupe.1G369000, Prupe.1G371900, Prupe.1G380100, Prupe.1G380300, Prupe.1G383900, Prupe.1G400200, Prupe.1G400400, Prupe.1G410400, Prupe.1G411200, Prupe.1G426800, Prupe.1G429800, Prupe.1G434500, Prupe.1G443200, Prupe.1G447600, Prupe.1G447700, Prupe.1G454700, Prupe.1G462900, Prupe.1G475100, Prupe.1G475800, Prupe.1G476500, Prupe.1G477000, Prupe.1G478900,
Prupe.1G480700, Prupe.1G483200, Prupe.1G486100, Prupe.1G490200, Prupe.1G490300, Prupe.1G502300, Prupe.1G502400, Prupe.1G507200, Prupe.1G526100, Prupe.1G532300, Prupe.1G536500, Prupe.1G542600, Prupe.1G561400, Prupe.1G564800, Prupe.1G565900, Prupe.2G001200, Prupe.2G006200, Prupe.2G006400, Prupe.2G011300, Prupe.2G017200, Prupe.2G032700, Prupe.2G041900, Prupe.2G042300, Prupe.2G046600, Prupe.2G057000,
Prupe.2G061500, Prupe.2G063500, Prupe.2G063600, Prupe.2G073200, Prupe.2G074400, Prupe.2G075700, Prupe.2G080700, Prupe.2G084100, Prupe.2G110400, Prupe.2G127700, Prupe.2G132200, Prupe.2G132500, Prupe.2G136100, Prupe.2G144300, Prupe.2G148000, Prupe.2G151600, Prupe.2G155700, Prupe.2G168600, Prupe.2G176400, Prupe.2G179800, Prupe.2G193200, Prupe.2G198900, Prupe.2G203700, Prupe.2G212000, Prupe.2G215200,
Prupe.2G226300, Prupe.2G244900, Prupe.2G246600, Prupe.2G262800, Prupe.2G278100, Prupe.2G282600, Prupe.2G290100, Prupe.2G292300, Prupe.2G295400, Prupe.2G296200, Prupe.2G297300, Prupe.2G304300, Prupe.2G307300, Prupe.2G310000, Prupe.2G312300, Prupe.2G317700, Prupe.2G322000, Prupe.3G006900, Prupe.3G017300, Prupe.3G027500, Prupe.3G032100, Prupe.3G033000, Prupe.3G034600, Prupe.3G039400, Prupe.3G042200,
Prupe.3G060500, Prupe.3G063800, Prupe.3G077600, Prupe.3G078300, Prupe.3G091500, Prupe.3G102300, Prupe.3G104300, Prupe.3G119400, Prupe.3G120000, Prupe.3G124900, Prupe.3G127800, Prupe.3G134000, Prupe.3G145400, Prupe.3G147100, Prupe.3G147300, Prupe.3G151800, Prupe.3G156700, Prupe.3G158000, Prupe.3G158300, Prupe.3G158400, Prupe.3G172200, Prupe.3G173900, Prupe.3G178000, Prupe.3G188200, Prupe.3G214000,
Prupe.3G226700, Prupe.3G240700, Prupe.3G241000, Prupe.3G244400, Prupe.3G246600, Prupe.3G253600, Prupe.3G276000, Prupe.3G286800, Prupe.3G289400, Prupe.3G295800, Prupe.3G303400, Prupe.3G303500, Prupe.4G043500, Prupe.4G074200, Prupe.4G074300, Prupe.4G086300, Prupe.4G096600, Prupe.4G104900, Prupe.4G124600, Prupe.4G130800, Prupe.4G158100, Prupe.4G201400, Prupe.4G212400, Prupe.4G222600, Prupe.4G227600,
Prupe.4G239800, Prupe.4G251100, Prupe.4G252400, Prupe.4G254700, Prupe.4G262100, Prupe.4G267400, Prupe.4G276600, Prupe.5G003800, Prupe.5G015700, Prupe.5G016500, Prupe.5G020300, Prupe.5G025900, Prupe.5G026100, Prupe.5G029900, Prupe.5G045800, Prupe.5G046600, Prupe.5G060800, Prupe.5G071700, Prupe.5G074300, Prupe.5G079900, Prupe.5G094400, Prupe.5G098700, Prupe.5G104400, Prupe.5G110200, Prupe.5G110500,
Prupe.5G149100, Prupe.5G163800, Prupe.5G164200, Prupe.5G166600, Prupe.5G172500, Prupe.5G206800, Prupe.5G207700, Prupe.5G207800, Prupe.5G214300, Prupe.6G006400, Prupe.6G009700, Prupe.6G023300, Prupe.6G028400, Prupe.6G041600, Prupe.6G043000, Prupe.6G066500, Prupe.6G069700, Prupe.6G078400, Prupe.6G092500, Prupe.6G098000, Prupe.6G107200, Prupe.6G107600, Prupe.6G119600, Prupe.6G121800, Prupe.6G127700,
Prupe.6G130000, Prupe.6G155300, Prupe.6G157100, Prupe.6G157600, Prupe.6G172400, Prupe.6G190500, Prupe.6G200600, Prupe.6G215700, Prupe.6G225400, Prupe.6G248300, Prupe.6G255100, Prupe.6G259300, Prupe.6G261900, Prupe.6G288600, Prupe.6G309800, Prupe.6G312400, Prupe.6G315800, Prupe.6G329700, Prupe.6G329800, Prupe.6G332800, Prupe.6G335200, Prupe.6G336300, Prupe.6G355900, Prupe.6G356000, Prupe.7G018200,
Prupe.7G019000, Prupe.7G029100, Prupe.7G037500, Prupe.7G043700, Prupe.7G046500, Prupe.7G050700, Prupe.7G051900, Prupe.7G055100, Prupe.7G069500, Prupe.7G078400, Prupe.7G078500, Prupe.7G082000, Prupe.7G085800, Prupe.7G086300, Prupe.7G098200, Prupe.7G101900, Prupe.7G109100, Prupe.7G111200, Prupe.7G114900, Prupe.7G120400, Prupe.7G125300, Prupe.7G135500, Prupe.7G148200, Prupe.7G161100, Prupe.7G167400,
Prupe.7G169000, Prupe.7G174700, Prupe.7G178500, Prupe.7G184400, Prupe.7G195000, Prupe.7G210000, Prupe.7G216600, Prupe.7G221300, Prupe.7G222100, Prupe.7G225100, Prupe.7G230200, Prupe.7G232100, Prupe.7G244100, Prupe.7G255500, Prupe.7G269300, Prupe.8G003300, Prupe.8G016900, Prupe.8G034100, Prupe.8G041500, Prupe.8G048100, Prupe.8G054500, Prupe.8G063600, Prupe.8G063700, Prupe.8G073300, Prupe.8G080900,
Prupe.8G083900, Prupe.8G093700, Prupe.8G095300, Prupe.8G105700, Prupe.8G112500, Prupe.8G117200, Prupe.8G123100, Prupe.8G123200, Prupe.8G125500, Prupe.8G136600, Prupe.8G140300, Prupe.8G146000, Prupe.8G152900, Prupe.8G155300, Prupe.8G163000, Prupe.8G186100, Prupe.8G187900, Prupe.8G189500, Prupe.8G197500, Prupe.8G207000, Prupe.8G207100, Prupe.8G228200, Prupe.8G238600, Prupe.8G240700, Prupe.8G244600,
Prupe.8G251900, Prupe.8G253400, Prupe.8G258700, Prupe.8G264600, Prupe.8G271100, Prupe.I000700, Prupe.I001400, Prupe.I005300

Regulon: Prupe.5G241000 targets
